A6HKV2
Organism: Rattus norvegicus (translated from human by orthology)
Identifier: A6HKV2

Regulation collected from pathway and interaction resources:
1. Signalling regulators without a cited paper, each activates A6HKV2: Tp63 [Wang]
2. Tp63 (Tumor protein 63) induces transcription of A6HKV2 [ARACNe-GTEx, TRRUST, DoRothEA confidence D; PMID 15988020]
3. Binding partners, no direction known: A6K4P2 [BioGRID, HINT, HPRD, SPIKE; PMID 12432088, 11062259, 9412476, 16713569]; Plekha5 [SPIKE; PMID 20936779]